Pathway: Other types of O-glycan biosynthesis - Novosphingobium ginsenosidimutans
KEGG pathway ngf00514
Organism: Novosphingobium ginsenosidimutans (Prokaryotes > Bacteria > Alphaproteobacteria > Novosphingobium)
Projected from a reference pathway through KEGG orthologs, so not all of it need apply to this organism.
Class: Metabolism > Glycan biosynthesis and metabolism

Reactions:
Dolichyl phosphate D-mannose + [Protein]-L-serine <=> Dolichyl phosphate + G13027 (R07620, EC 2.4.1.109). Catalysed by dolichyl-phosphate-mannose-protein mannosyltransferase: FRF71_01005.
